Carbohydrate metabolism > sucrose metabolism
Chondrus crispus, MapMan bin assignment (Mercator4 X4, Ensembl Plants 39)

Identifier: 3.1
Parent bin: Carbohydrate metabolism
Child terms with annotated genes: Carbohydrate metabolism > sucrose metabolism > synthesis (4); Carbohydrate metabolism > sucrose metabolism > regulation of sucrose/starch partitioning (1)

Carbohydrate metabolism > sucrose metabolism > synthesis (4):
CHC_T00008268001 CHC_T00009281001 CHC_T00009370001 CHC_T00008537001

Carbohydrate metabolism > sucrose metabolism > regulation of sucrose/starch partitioning (1):
CHC_T00009308001
